Flp/Tad pili in Eubacterium siraeum DSM 15702

Genome GCA_025150425.1 (Clostridia); 1 of 12 orthologous groups present.

- TadD, Flp/Tad pilus assembly pilotin TadD, contains TPR repeats (COG5010): NQ549_03995 (UWP26014.1, 267 aa)
Not found in this genome: CpaA (COG4960), CpaB (COG3745), CpaC (COG4964), CpaE (COG4963), CpaF (COG4962), Flp (COG3847), RcpB (COG6008), TadB (COG4965), TadC (COG2064), TadE (COG4961), TadF (COG6007)
